Organism: Candidatus Methylopumilus planktonicus. Proteins placed by automatic annotation (unreviewed entries).

Member: aconitate hydratase (EC 4.2.1.3); 2-methylisocitrate dehydratase (EC 4.2.1.99). Genes: acnB (BN1208_0852, A0A0D6EVS1)
  citrate = D-threo-isocitrate [RHEA:10336]
  (2S,3R)-3-hydroxybutane-1,2,3-tricarboxylate = 2-methyl-cis-aconitate + H2O [RHEA:17941]

Pathway: propanoate degradation (organic acid metabolism) in Candidatus Methylopumilus planktonicus.
